Biosynthesis of various plant secondary metabolites - Olleya aquimaris
KEGG pathway oaq00999
Organism: Olleya aquimaris (Prokaryotes > Bacteria > Bacteroidota > Olleya)
Derived from the reference map by orthology, which does not show that the pathway is active here.
Class: Metabolism > Biosynthesis of other secondary metabolites

[Reactions]
L-Methionine => S-Adenosyl-L-methionine. Orthophosphate + Diphosphate + S-Adenosyl-L-methionine <=> ATP + L-Methionine + H2O (R00177, EC 2.5.1.6). Catalysed by S-adenosylmethionine synthetase: DZC78_12705.
cis-beta-D-Glucosyl-2-hydroxycinnamate => cis-2-Hydroxycinnamate. cis-beta-D-Glucosyl-2-hydroxycinnamate + H2O <=> cis-2-Hydroxycinnamate + D-Glucose (R04998, EC 3.2.1.21). Catalysed by beta-glucosidase: bglX (DZC78_03985).
